Organism: Petunia axillaris
Source: MapMan bin assignment (PLAZA 5.0)

Catalytic component (2):
Peaxi162Scf02135g00022, Peaxi162Scf00523g00530

Membrane-anchor component (2):
Peaxi162Scf00778g00312 Peaxi162Scf00242g00511

MapMan bin: Protein modification > glycosylation > N-linked glycosylation > dolichol-phosphate-linked oligosaccharide precursor assembly > ALG13-ALG14 UDP-N-acetylglucosamine transferase heterodimer
Identifier: 18.1.1.4.2
Parent bin: Protein modification > glycosylation > N-linked glycosylation > dolichol-phosphate-linked oligosaccharide precursor assembly
Child terms with annotated genes: Protein modification > glycosylation > N-linked glycosylation > dolichol-phosphate-linked oligosaccharide precursor assembly > ALG13-ALG14 UDP-N-acetylglucosamine transferase heterodimer > catalytic component ALG13 (2); Protein modification > glycosylation > N-linked glycosylation > dolichol-phosphate-linked oligosaccharide precursor assembly > ALG13-ALG14 UDP-N-acetylglucosamine transferase heterodimer > membrane-anchor component ALG14 (2)
